Organism: Sagittula stellata E-37. Proteins placed by automatic annotation (unreviewed entries).

Member: UDP-glucose 4-epimerase (EC 5.1.3.2). Genes: SSE37_18382 (A3KAS7)
  UDP-alpha-D-glucose = UDP-alpha-D-galactose [RHEA:22168]

Pathway: galactose metabolism (carbohydrate metabolism) in Sagittula stellata E-37.
